Pathway: Cationic antimicrobial peptide (CAMP) resistance - Zymomonas mobilis subsp. mobilis CP4 = NRRL B-14023
KEGG pathway zmc01503
Organism: Zymomonas mobilis subsp. mobilis CP4 = NRRL B-14023 (Prokaryotes > Bacteria > Alphaproteobacteria > Zymomonas)
The steps and any description are KEGG's general ones. This genome's genes are matched to them by orthology.
Class: Human Diseases > Drug resistance: antimicrobial

Interactions and regulation (reference wiring, genes placed by orthology)
- Key: -> activation, -| inhibition, => induced expression, =| repressed expression, --- binding, -+- dissociation, ..> indirect effect, -/- lost interaction, ... state change.
- ttgA/acrA --- mexB/A265_00520 [acrB]

Genes
- amiA (A265_01042): N-acetylmuramoyl-L-alanine amidase AmiA precursor [K01448; EC 3.5.1.28]
- mucD (A265_01006): putative periplasmic serine endoprotease DegP-like precursor [K04771; EC 3.4.21.107]
- ttgA (A265_00519): putative efflux pump periplasmic linker ttgA precursor [K03585]
- acrA (A265_00964): Acriflavine resistance protein [K03585]
- A265_00520: AcrB/AcrD/AcrF family [K18138]
- mexB (A265_00963): Multidrug-efflux transporter MexB [K18138]
